Pathway: Starch and sucrose metabolism - Bacillus albus
KEGG pathway balu00500
Organism: Bacillus albus (Prokaryotes > Bacteria > Bacilli > Bacillus)
Genes are placed on KEGG's reference pathway by orthology. The organism may not use every step.
Class: Metabolism > Carbohydrate metabolism

## Glycogen biosynthesis, glucose-1P => glycogen/starch (module M00854, complete in this genome)
Step 1: D-Glucose 1-phosphate => UDP-glucose. UTP + D-Glucose 1-phosphate <=> Diphosphate + UDP-glucose (R00289, EC 2.7.7.9). Catalysed by UTP--glucose-1-phosphate uridylyltransferase: galU (QRY64_27545), bpsC (QRY64_29135).
Step 2: UDP-glucose => Amylose. Reaction R00292. No gene is listed for this step.
Step 3: From the substrate of step 1: D-Glucose 1-phosphate => ADP-glucose. ATP + D-Glucose 1-phosphate <=> Diphosphate + ADP-glucose (R00948, EC 2.7.7.27). Catalysed by glucose-1-phosphate adenylyltransferase: glgD (QRY64_27265), glgC (QRY64_27270).
Step 4: ADP-glucose => Amylose. ADP-glucose + Amylose <=> ADP + Amylose (R02421, EC 2.4.1.21). Catalysed by starch synthase: glgA (QRY64_27260).
Step 5: Amylose <=> Starch (R02110, EC 2.4.1.18). Catalysed by 1,4-alpha-glucan branching enzyme: glgB (QRY64_27275).

## Glycogen degradation, glycogen => glucose-6P (module M00855, partly present)
Step 1: Starch => D-Glucose 1-phosphate. Starch + Orthophosphate <=> Amylose + D-Glucose 1-phosphate (R02111, EC 2.4.1.1). Catalysed by glycogen phosphorylase: glgP (QRY64_27255); pullulanase: pulA (QRY64_15880), pulA (QRY64_26460).
Step 2: D-Glucose 1-phosphate <=> D-Glucose 6-phosphate (R08639, EC 5.4.2.2). Catalysed by phosphoglucomutase: QRY64_27550.

## Further reactions
* D-Glucose 1-phosphate => CDP-glucose. CTP + D-Glucose 1-phosphate <=> Diphosphate + CDP-glucose (R00956, EC 2.7.7.33). Catalysed by glucose-1-phosphate cytidylyltransferase: rfbF (QRY64_19470).
* D-Glucose => D-Glucose 6-phosphate. ATP + D-Glucose <=> ADP + D-Glucose 6-phosphate (R00299, EC 2.7.1.2). Catalysed by glucokinase: glcK (QRY64_24235).
* D-Glucose 6-phosphate <=> D-Fructose 6-phosphate (R00771, EC 5.3.1.9). Catalysed by glucose-6-phosphate isomerase: QRY64_27445.
* alpha,alpha'-Trehalose 6-phosphate => D-Glucose + D-Glucose 6-phosphate. H2O + alpha,alpha'-Trehalose 6-phosphate <=> D-Glucose + D-Glucose 6-phosphate (R00837, EC 3.2.1.93). Catalysed by trehalose-6-phosphate hydrolase: treC (QRY64_05505).
* alpha,alpha-Trehalose => alpha,alpha'-Trehalose 6-phosphate. alpha,alpha-Trehalose + Protein N(pi)-phospho-L-histidine <=> alpha,alpha'-Trehalose 6-phosphate + Protein histidine (R02780, EC 2.7.1.201). Catalysed by sugar PTS system EIIA component: QRY64_29375; trehalose PTS system EIIBC or EIIBCA component: treP (QRY64_05500).
* Cellobiose => 6-Phospho-beta-D-glucosyl-(1,4)-D-glucose. Protein N(pi)-phospho-L-histidine + Cellobiose <=> Protein histidine + 6-Phospho-beta-D-glucosyl-(1,4)-D-glucose (R11172, EC 2.7.1.205). Catalysed by cellobiose PTS system EIIA component: QRY64_06385, QRY64_28765, QRY64_28790; cellobiose PTS system EIIB component: QRY64_06390, QRY64_14560, QRY64_28775, QRY64_28800; cellobiose PTS system EIIC component: QRY64_06395, QRY64_14565, celB (QRY64_28770), celB (QRY64_28795).
* 6-Phospho-beta-D-glucosyl-(1,4)-D-glucose => D-Glucose 6-phosphate + D-Glucose. 6-Phospho-beta-D-glucosyl-(1,4)-D-glucose + H2O <=> D-Glucose + D-Glucose 6-phosphate (R00839, EC 3.2.1.86). Catalysed by 6-phospho-beta-glucosidase: celF (QRY64_28760); 6-phospho-beta-glucosidase: QRY64_07370, QRY64_21430.
* Starch <=> Dextrin + Maltose (R02112, EC 3.2.1.1, 3.2.1.133). Catalysed by alpha-amylase: amyS (QRY64_20070); cyclomaltodextrinase / maltogenic alpha-amylase / neopullulanase: QRY64_22975.
* Maltose => D-Glucose. Maltose + H2O <=> 2 D-Glucose (R00028, EC 3.2.1.20). Catalysed by alpha-glucosidase: QRY64_04460.
* Maltose => Maltose 6'-phosphate. Protein N(pi)-phospho-L-histidine + Maltose <=> Protein histidine + Maltose 6'-phosphate (R04111, EC 2.7.1.208). Catalysed by sugar PTS system EIIA component: QRY64_29375; maltose PTS system EIICB or EIICBA component: QRY64_04465.
* Maltose 6'-phosphate => Maltose. Maltose 6'-phosphate + H2O <=> Maltose + Orthophosphate (R10486, EC 3.1.3.90). Catalysed by maltose 6'-phosphate phosphatase: QRY64_04470.
* Dextrin => D-Glucose. Dextrin + H2O <=> D-Glucose + Dextrin (R01791, EC 3.2.1.10). Catalysed by oligo-1,6-glucosidase: malL (QRY64_22980).
* Cyclomaltodextrin => Maltodextrin. Cyclomaltodextrin + H2O <=> Maltodextrin (R03122, EC 3.2.1.54). Catalysed by cyclomaltodextrinase / maltogenic alpha-amylase / neopullulanase: QRY64_22975.
* Maltodextrin => Maltose. Maltodextrin + H2O <=> Maltose (R11262, EC 3.2.1.1, 3.2.1.133). Catalysed by alpha-amylase: amyS; cyclomaltodextrinase / maltogenic alpha-amylase / neopullulanase: QRY64_22975.
* Sucrose => D-Glucose + D-Fructose. Sucrose + H2O <=> D-Fructose + D-Glucose (R00801, EC 3.2.1.10, 3.2.1.20, 3.2.1.26). Catalysed by oligo-1,6-glucosidase: malL; alpha-glucosidase: QRY64_04460; beta-fructofuranosidase: QRY64_06220.
* D-Fructose => D-Fructose 6-phosphate. ATP + D-Fructose <=> ADP + D-Fructose 6-phosphate (R00760, EC 2.7.1.4). Catalysed by fructokinase: scrK (QRY64_06215).
* Sucrose => Sucrose 6-phosphate. Sucrose + Protein N(pi)-phospho-L-histidine <=> Sucrose 6-phosphate + Protein histidine (R00811, EC 2.7.1.211). Catalysed by sucrose PTS system EIIBCA or EIIBC component: QRY64_06225, QRY64_06555.
* Sucrose 6-phosphate => D-Fructose + D-Glucose 6-phosphate. Sucrose 6-phosphate + H2O <=> D-Fructose + D-Glucose 6-phosphate (R03921, EC 3.2.1.26). Catalysed by beta-fructofuranosidase: QRY64_06220.
* Isomaltose => D-Glucose. Isomaltose + H2O <=> alpha-D-Glucose + D-Glucose (R01718, EC 3.2.1.10). Catalysed by oligo-1,6-glucosidase: malL.

## Modules complete in this genome
* Glycogen biosynthesis, glucose-1P => glycogen/starch (M00854)
